Cobalamine/B12 biosynthesis in Candidatus Thioglobus NP1

Genome GCF_003326015.1 (Gammaproteobacteria); 2 of 24 orthologous groups present.

- BtuR, ATP:corrinoid adenosyltransferase (COG2109; EC 2.5.1.17): CRN91_RS05810 (WP_114115496.1, 197 aa)
- SirB, Sirohydrochlorin ferrochelatase (COG2138; EC 4.99.1.3): CRN91_RS05445 (WP_114115426.1, 122 aa)
Not found in this genome: CysG (COG0007), CobF (COG2243), CobJ (COG1010), CobM (COG2875), CobK (COG2099), CobL (COG2241), CobL (COG2242), CobH (COG2082), CobB (COG1797), CobN (COG1429), CobT2 (COG4547), PduO (COG2096), CobQ (COG1492), CbiB (COG1270), CobY (COG2266), CobU (COG2087), CobS (COG0368), CbiK (COG4822), CbiG (COG2073), CbiD (COG1903), CobT (COG2038), CbiZ (COG1865)
